Organism: Glycine max
Source: MapMan bin assignment (MapMan store resource 533)

Genes assigned to this bin (2):
- LOC100793910 (15-cis-zeta-carotene isomerase)
- LOC100820507 (15-cis-zeta-carotene isomerase, chloroplastic)

MapMan bin: Secondary metabolism > terpenoids > carotenoid biosynthesis > carotenes > zeta-carotene isomerase (Z-ISO)
Identifier: 9.1.6.1.3
Parent bin: Secondary metabolism > terpenoids > carotenoid biosynthesis > carotenes
